Organism: Carnobacterium viridans. Proteins placed by automatic annotation (unreviewed entries).

Sub-pathway: S-adenosyl-L-methionine from L-methionine
Step 1 of 1: methionine adenosyltransferase (EC 2.5.1.6). Genes: metK (SAMN04487752_2371, A0A1H1B152)
  L-methionine + ATP + H2O = S-adenosyl-L-methionine + phosphate + diphosphate [RHEA:21080]

Pathway: S-adenosyl-L-methionine biosynthesis (amino-acid biosynthesis) in Carnobacterium viridans.
